Short day regulated expression of florigens

Organism: Lupinus angustifolius
Source: Plant Reactome R-LAN-8934108; GO: inflorescence development (GO:0010229)

Inferred computationally, by protein orthology, from the curated rice pathway; names of forms and residue numbers follow that pathway's proteins.

Parent pathway: Inflorescence development

Steps, following the curated links (steps without a link are placed after those that make their inputs):

(1) Formation of LC2:VIL2 complex
Inputs: Homologues of LC2 + Homologues of VIL2
Outputs: LC2:VIL2
Takes place in: nucleoplasm
Where:
  Homologues of LC2 = any of LOC109347056, LOC109355616, LOC109362355
  Homologues of VIL2 = any of LOC109358698, LOC109349778, TanjilG_05877, LOC109350663
  LC2:VIL2 = complex of Homologues of LC2, Homologues of VIL2

(2) Expression of LF
Outputs: Homologues of LF
Takes place in: nucleoplasm
Negative regulators: LC2:VIL2
Where:
  Homologues of LF = any of LOC109358246, LOC109342887, LOC109336915

(3) Expression of Hd1 under short day photoperiod
Outputs: Homologues of Hd1
Takes place in: nucleoplasm
Negative regulators: Homologues of LF
Where:
  Homologues of Hd1 = any of LOC109335543, LOC109356104, LOC109354910
Followed by: step 4

(4) Expression of Ghd8 under short day photoperiod
Outputs: LOC109361665
Takes place in: nucleoplasm
Positive regulators: Homologues of Hd1

(5) Homodimerization of HAF1
Inputs: 2 Homologues of HAF1
Outputs: HAF1 homodimer
Takes place in: nucleoplasm
Where:
  Homologues of HAF1 = any of LOC109343900, LOC109328473, LOC109337321, LOC109349388, LOC109330827, LOC109343207
  HAF1 homodimer = complex of 2 Homologues of HAF1

(6) Binding of HAF1 to Hd1
Inputs: HAF1 homodimer + Homologues of Hd1
Outputs: Hd1:HAF1
Takes place in: nucleoplasm
Catalysed by: HAF1 homodimer, ubiquitin protein ligase activity
Where:
  Hd1:HAF1 = complex of HAF1 homodimer, Homologues of Hd1

(7) Ubiquitin mediated degradation of Hd1
Inputs: Hd1:HAF1
Outputs: Homologues of Hd1 ubi
Takes place in: nucleoplasm
Where:
  Homologues of Hd1 ubi = any of LOC109335543 {ubiquitinylated lysine}, LOC109356104 {ubiquitinylated lysine}, LOC109354910 {ubiquitinylated lysine}

(8) Expression of COL13
Outputs: LOC109330312
Takes place in: nucleoplasm
Positive regulators: Homologues of PfrB
Where:
  Homologues of PfrB = any of LOC109334170, LOC109329766

Genes (23): LOC109328473, LOC109329766, LOC109330312, LOC109330827, LOC109334170, LOC109335543, LOC109336915, LOC109337321, LOC109342887, LOC109343207, LOC109343900, LOC109347056, LOC109349388, LOC109349778, LOC109350663, LOC109354910, LOC109355616, LOC109356104, LOC109358246, LOC109358698, LOC109361665, LOC109362355, TanjilG_05877